EMBL GEMs Macrococcus canis KM45013: Folate Metabolism
Organism: Macrococcus canis KM45013
7 reactions and 4 genes.
The model file names no subsystems; reactions are grouped by the subsystem or pathway that their identifiers have in BiGG, VMH, KEGG or MetaCyc, so a group may be only a fragment of its pathway.

reaction | equation | compartment | EC | gene rule | PMID
Alkaline phosphatase  Dihydroneopterin | 2-Amino-4-hydroxy-6-(erythro-1,2,3-trihydroxypropyl)dihydropteridine triphosphate + 3 H2O → Dihydroneopterin + 2 H+ + 3 Phosphate | cytosol | 3.1.3.1 | MCCS_RS04955 | -
Formate-tetrahydrofolate ligase | ATP + Formate + 5,6,7,8-Tetrahydrofolate → 10-Formyltetrahydrofolate + ADP + Phosphate | cytosol | 6.3.4.3 | folD | -
Methenyltetrahydrofolate cyclohydrolase | H2O + 5,10-Methenyltetrahydrofolate ⇌ 10-Formyltetrahydrofolate + H+ | cytosol | 3.5.4.9 | MCCS_RS08775 | -
Glycolaldehyde dehydrogenase | Glycolaldehyde + H2O + NAD+ → Glycolate + 2 H+ + NADH | cytosol | 1.2.1.21 | - | -
2-amino-4-hydroxy-6-hydroxymethyldihydropteridine diphosphokinase | ATP + 2 Amino 4 hydroxy 6 hydroxymethyl 7 8 dihydropteridine → AMP + H+ + 2 Amino 4 hydroxy 6 hydroxymethyl 7 8 dihydropteridine diphosphate | cytosol | - | folK | -
Dihydropteroate synthase | 4-Aminobenzoate + 2 Amino 4 hydroxy 6 hydroxymethyl 7 8 dihydropteridine diphosphate → Dihydropteroate + Diphosphate | cytosol | 2.5.1.15 | - | -
Methylenetetrahydrofolate dehydrogenase (NADP) | 5,10-Methylenetetrahydrofolate + NADP+ ⇌ 5,10-Methenyltetrahydrofolate + NADPH | cytosol | 1.5.1.5 | folD | -

Genes: MCCS_RS04955, folD, folK, MCCS_RS08775